# Amino acid metabolism > degradation > lysine > D-2-hydroxyglutarate synthase

Organism: Marchantia polymorpha
Source: MapMan bin assignment (PLAZA 5.0)

Genes assigned to this bin (1):
- Mapoly0004s0239

Identifier: 4.2.4.3
Parent bin: Amino acid metabolism > degradation > lysine
